L-histidine biosynthesis in Nakamurella flava

Class: Amino-acid biosynthesis. Proteins placed by automatic annotation (unreviewed entries).

Sub-pathway: L-histidine from 5-phospho-alpha-D-ribose 1-diphosphate
Step 1 of 9: ATP phosphoribosyltransferase (EC 2.4.2.17). Genes: hisG (FDO65_02880, A0A4U6QKK4)
  1-(5-phospho-beta-D-ribosyl)-ATP + diphosphate = 5-phospho-alpha-D-ribose 1-diphosphate + ATP [RHEA:18473]
Step 2 of 9: phosphoribosyl-ATP diphosphatase (EC 3.6.1.31). Genes: hisE (FDO65_02875, A0A4V6CS91)
  1-(5-phospho-beta-D-ribosyl)-ATP + H2O = 1-(5-phospho-beta-D-ribosyl)-5'-AMP + diphosphate + H(+) [RHEA:22828]
Step 3 of 9: phosphoribosyl-AMP cyclohydrolase (EC 3.5.4.19); phosphoribosyl-ATP diphosphatase (EC 3.6.1.31). Genes: hisI (FDO65_02395, A0A4U6QJB9)
  1-(5-phospho-beta-D-ribosyl)-5'-AMP + H2O = 1-(5-phospho-beta-D-ribosyl)-5-[(5-phospho-beta-D-ribosylamino)methylideneamino]imidazole-4-carboxamide [RHEA:20049]
  1-(5-phospho-beta-D-ribosyl)-ATP + H2O = 1-(5-phospho-beta-D-ribosyl)-5'-AMP + diphosphate + H(+) [RHEA:22828]
Step 4 of 9: 1-(5-phosphoribosyl)-5-[(5-phosphoribosylamino)methylideneamino]imidazole-4-carboxamide isomerase (EC 5.3.1.16). Genes: priA (FDO65_02365, A0A4U6QKD9)
  1-(5-phospho-beta-D-ribosyl)-5-[(5-phospho-beta-D-ribosylamino)methylideneamino]imidazole-4-carboxamide = 5-[(5-phospho-1-deoxy-D-ribulos-1-ylimino)methylamino]-1-(5-phospho-beta-D-ribosyl)imidazole-4-carboxamide [RHEA:15469]
Step 5 of 9: imidazole glycerol-phosphate synthase (EC 4.3.2.10). Genes: hisF (FDO65_02390, A0A4U6QJG8)
  5-[(5-phospho-1-deoxy-D-ribulos-1-ylimino)methylamino]-1-(5-phospho-beta-D-ribosyl)imidazole-4-carboxamide + L-glutamine = D-erythro-1-(imidazol-4-yl)glycerol 3-phosphate + 5-amino-1-(5-phospho-beta-D-ribosyl)imidazole-4-carboxamide + L-glutamate + H(+) [RHEA:24793]
Step 5 of 9: imidazole glycerol-phosphate synthase (EC 4.3.2.10); glutaminase (EC 3.5.1.2). Genes: hisH (FDO65_02040, A0A4U6QK77)
  5-[(5-phospho-1-deoxy-D-ribulos-1-ylimino)methylamino]-1-(5-phospho-beta-D-ribosyl)imidazole-4-carboxamide + L-glutamine = D-erythro-1-(imidazol-4-yl)glycerol 3-phosphate + 5-amino-1-(5-phospho-beta-D-ribosyl)imidazole-4-carboxamide + L-glutamate + H(+) [RHEA:24793]
  L-glutamine + H2O = L-glutamate + NH4(+) [RHEA:15889]
Step 6 of 9: imidazoleglycerol-phosphate dehydratase (EC 4.2.1.19). Genes: hisB (FDO65_02035, A0A4U6QJM9)
  D-erythro-1-(imidazol-4-yl)glycerol 3-phosphate = 3-(imidazol-4-yl)-2-oxopropyl phosphate + H2O [RHEA:11040]
Step 7 of 9: histidinol-phosphate transaminase (EC 2.6.1.9). Genes: hisC (FDO65_02030, A0A4U6QPD6)
  L-histidinol phosphate + 2-oxoglutarate = 3-(imidazol-4-yl)-2-oxopropyl phosphate + L-glutamate [RHEA:23744]
Step 8 of 9: histidinol-phosphatase (EC 3.1.3.15). Genes: hisN (FDO65_06840, A0A4U6QLB7)
  L-histidinol phosphate + H2O = L-histidinol + phosphate [RHEA:14465]
Step 9 of 9: histidinol dehydrogenase (EC 1.1.1.23). Genes: hisD (FDO65_02025, A0A4U6QJ91)
  L-histidinol + 2 NAD(+) + H2O = L-histidine + 2 NADH + 3 H(+) [RHEA:20641]
